# Photosynthesis > calvin cycle > ribose 5-phosphate isomerase

Organism: Spirodela polyrhiza
Source: MapMan bin assignment (MapMan store resource 545)

Genes assigned to this bin (1):
- spipo3g0090700

Identifier: 1.2.9
Parent bin: Photosynthesis > calvin cycle
